Wybutosine-tRNA(Phe) biosynthesis in Callaeas wilsoni

Class: tRNA modification. Proteins placed by automatic annotation (unreviewed entries).

Member: tRNA(Phe) 7-[(3-amino-3-carboxypropyl)-4-demethylwyosine(37)-N(4)]-methyltransferase (EC 2.1.1.282). Genes: Tyw3 (CALWIL_R00650, A0A7L4KYI8)
  4-demethyl-7-[(3S)-3-amino-3-carboxypropyl]wyosine(37) in tRNA(Phe) + S-adenosyl-L-methionine = 7-[(3S)-3-amino-3-carboxypropyl]wyosine(37) in tRNA(Phe) + S-adenosyl-L-homocysteine + H(+) [RHEA:36635]
Member: tRNA(Phe) {7-[3-amino-3-(methoxycarbonyl)propyl]wyosine(37)-N}-methoxycarbonyltransferase (EC 2.3.1.231); tRNA(Phe) [7-(3-amino-3-carboxypropyl)wyosine(37)-O]-methyltransferase (EC 2.1.1.290). Genes: Lcmt2 (CALWIL_R05638, A0A7L4L6P6)
  7-[(3S)-(3-amino-3-methoxycarbonyl)propyl]wyosine(37) in tRNA(Phe) + S-adenosyl-L-methionine + CO2 = wybutosine(37) in tRNA(Phe) + S-adenosyl-L-homocysteine + 2 H(+) [RHEA:37119]
  7-[(3S)-3-amino-3-carboxypropyl]wyosine(37) in tRNA(Phe) + S-adenosyl-L-methionine = 7-[(3S)-(3-amino-3-methoxycarbonyl)propyl]wyosine(37) in tRNA(Phe) + S-adenosyl-L-homocysteine [RHEA:36903]
